A KEGG organism pathway
Organism: Companilactobacillus zhachilii (Prokaryotes > Bacteria > Bacilli > Companilactobacillus)
Projected from a reference pathway through KEGG orthologs, so not all of it need apply to this organism.

Reactions
2-Oxo-3-hydroxy-4-phosphobutanoate <=> O-Phospho-4-hydroxy-L-threonine. O-Phospho-4-hydroxy-L-threonine + 2-Oxoglutarate <=> 2-Oxo-3-hydroxy-4-phosphobutanoate + L-Glutamate (R05085, EC 2.6.1.52). Catalysed by phosphoserine aminotransferase: serC (D1B17_07470).
O-Phospho-4-hydroxy-L-threonine => 4-Hydroxy-L-threonine. O-Phospho-4-hydroxy-L-threonine + H2O <=> 4-Hydroxy-L-threonine + Orthophosphate (R05086, EC 4.2.3.1). Catalysed by threonine synthase: D1B17_02630.

The pathway described above: Vitamin B6 metabolism - Companilactobacillus zhachilii
KEGG pathway lzh00750
Class: Metabolism > Metabolism of cofactors and vitamins
